Glycine cleavage in Pusillibacter faecalis MM59

Genome GCF_018408705.1 (Clostridia); 5 of 5 orthologous groups present.

- GcvP1, Glycine cleavage system protein P (pyridoxal-binding), N-terminal domain (COG0403; EC 1.4.4.2): KJS55_RS02385 (WP_213542616.1, 438 aa)
  N(6)-[(R)-lipoyl]-L-lysyl-[glycine-cleavage complex H protein] + glycine + H(+) = N(6)-[(R)-S(8)-aminomethyldihydrolipoyl]-L-lysyl-[glycine-cleavage complex H protein] + CO2
- GcvP2, Glycine cleavage system protein P (pyridoxal-binding), C-terminal domain (COG1003; EC 1.4.4.2): KJS55_RS02380 (WP_213542615.1, 475 aa)
  N(6)-[(R)-lipoyl]-L-lysyl-[glycine-cleavage complex H protein] + glycine + H(+) = N(6)-[(R)-S(8)-aminomethyldihydrolipoyl]-L-lysyl-[glycine-cleavage complex H protein] + CO2
- GcvT, Glycine cleavage system protein T (aminomethyltransferase) (COG0404; EC 2.1.2.10): KJS55_RS02365 (WP_187032709.1, 881 aa)
  N(6)-[(R)-S(8)-aminomethyldihydrolipoyl]-L-lysyl-[protein] + (6S)-5,6,7,8-tetrahydrofolate = N(6)-[(R)-dihydrolipoyl]-L-lysyl-[protein] + (6R)-5,10-methylene-5,6,7,8-tetrahydrofolate + NH4(+)
- GcvH, Glycine cleavage system protein H (lipoate-binding) (COG0509): KJS55_RS02390 (WP_187032699.1, 124 aa)
- Lpd, Dihydrolipoyl dehydrogenase (COG1249; EC 1.8.1.4): KJS55_RS02370 (WP_213542614.1, 461 aa), KJS55_RS07555 (WP_213543041.1, 459 aa), KJS55_RS13755 (WP_213543564.1, 568 aa), KJS55_RS13925 (WP_213543577.1, 647 aa)
  N(6)-[(R)-dihydrolipoyl]-L-lysyl-[protein] + NAD(+) = N(6)-[(R)-lipoyl]-L-lysyl-[protein] + NADH + H(+)
